L-isoleucine biosynthesis in Bifidobacterium dolichotidis

Class: Amino-acid biosynthesis. Proteins placed by automatic annotation (unreviewed entries).

Sub-pathway: L-isoleucine from 2-oxobutanoate
Step 1 of 4: acetolactate synthase (EC 2.2.1.6). Genes: D2E26_1147 (A0A430FQH6), D2E26_1148 (A0A430FQL1)
  2 pyruvate + H(+) = (2S)-2-acetolactate + CO2 [RHEA:25249]
Step 2 of 4: ketol-acid reductoisomerase (NADP(+)) (EC 1.1.1.86); ketol-acid reductoisomerase [NAD(P)(+)] (EC 1.1.1.383). Genes: ilvC (D2E26_1257, A0A430FQT3)
  (2R)-2,3-dihydroxy-3-methylbutanoate + NADP(+) = (2S)-2-acetolactate + NADPH + H(+) [RHEA:22068]
  (2R,3R)-2,3-dihydroxy-3-methylpentanoate + NADP(+) = (S)-2-ethyl-2-hydroxy-3-oxobutanoate + NADPH + H(+) [RHEA:13493]
Step 3 of 4: dihydroxy-acid dehydratase (EC 4.2.1.9). Genes: ilvD (D2E26_0810, A0A430FPL0)
  (2R)-2,3-dihydroxy-3-methylbutanoate = 3-methyl-2-oxobutanoate + H2O [RHEA:24809]
  (2R,3R)-2,3-dihydroxy-3-methylpentanoate = (S)-3-methyl-2-oxopentanoate + H2O [RHEA:27694]
Step 4 of 4: branched-chain-amino-acid transaminase (EC 2.6.1.42). Genes: D2E26_0543 (A0A430FSY9)
  L-leucine + 2-oxoglutarate = 4-methyl-2-oxopentanoate + L-glutamate [RHEA:18321]
  L-valine + 2-oxoglutarate = 3-methyl-2-oxobutanoate + L-glutamate [RHEA:24813]
  L-isoleucine + 2-oxoglutarate = (S)-3-methyl-2-oxopentanoate + L-glutamate [RHEA:24801]
